# Glyoxylate and dicarboxylate metabolism - Yersinia pestis CO92 (biovar Orientalis)
KEGG pathway ype00630
Organism: Yersinia pestis CO92 (biovar Orientalis) (Prokaryotes > Bacteria > Enterobacteria > Yersinia)
Derived from the reference map by orthology, which does not show that the pathway is active here.
Class: Metabolism > Carbohydrate metabolism

Glyoxylate cycle (module M00012, complete in this genome):
1. Acetyl-CoA + Oxaloacetate <=> Citrate. Citrate + CoA <=> Acetyl-CoA + H2O + Oxaloacetate (R00351, EC 2.3.3.1). Catalysed by citrate synthase: gltA (YPO1108).
2. Citrate <=> cis-Aconitate. Citrate <=> cis-Aconitate + H2O (R01325, EC 4.2.1.3). Catalysed by aconitate hydratase: acn (YPO2221); aconitate hydratase 2 / 2-methylisocitrate dehydratase: acnB (YPO3415).
3. cis-Aconitate <=> Isocitrate. Isocitrate <=> cis-Aconitate + H2O (R01900, EC 4.2.1.3). Catalysed by aconitate hydratase: acn; aconitate hydratase 2 / 2-methylisocitrate dehydratase: acnB.
4. Isocitrate => Glyoxylate. Isocitrate <=> Succinate + Glyoxylate (R00479, EC 4.1.3.1). Catalysed by isocitrate/methylisocitrate lyase: aceA (YPO3725).
5. Acetyl-CoA + Glyoxylate <=> (S)-Malate. (S)-Malate + CoA <=> Acetyl-CoA + H2O + Glyoxylate (R00472, EC 2.3.3.9). Catalysed by malate synthase: aceB (YPO3726).
6. (S)-Malate <=> Oxaloacetate. (S)-Malate + NAD+ <=> Oxaloacetate + NADH + H+ (R00342, EC 1.1.1.37). Catalysed by malate dehydrogenase: mdh (YPO3516).

Further reactions:
  2-Phosphoglycolate => Glycolate. 2-Phosphoglycolate + H2O <=> Glycolate + Orthophosphate (R01334, EC 3.1.3.18). Catalysed by phosphoglycolate phosphatase: gph (YPO0156).
  Hydrogen peroxide => Oxygen. 2 Hydrogen peroxide <=> Oxygen + 2 H2O (R00009, EC 1.11.1.6). Catalysed by catalase: katA (YPO1207).
  Glycine => L-Serine. 5,10-Methylenetetrahydrofolate + Glycine + H2O <=> Tetrahydrofolate + L-Serine (R00945, EC 2.1.2.1). Catalysed by glycine hydroxymethyltransferase: glyA (YPO2907).
  Hydroxypyruvate => D-Glycerate. D-Glycerate + NAD+ <=> Hydroxypyruvate + NADH + H+ (R01388, EC 1.1.1.81). Catalysed by glyoxylate/hydroxypyruvate/2-ketogluconate reductase: YPO4078.
  Hydroxypyruvate => D-Glycerate. D-Glycerate + NADP+ <=> Hydroxypyruvate + NADPH + H+ (R01392, EC 1.1.1.79, 1.1.1.81). Catalysed by glyoxylate/hydroxypyruvate/2-ketogluconate reductase: YPO4078.
  Glycine => Ammonia. Glycine + Tetrahydrofolate + NAD+ <=> 5,10-Methylenetetrahydrofolate + Ammonia + CO2 + NADH + H+ (R01221, EC 1.4.1.27). Catalysed by glycine cleavage system P protein (glycine dehydrogenase): gcvP (YPO0905); dihydrolipoyl dehydrogenase: YPO3917, lpd (YPO3417); glycine cleavage system T protein (aminomethyltransferase): gcvT (YPO0907); glycine cleavage system H protein: gcsH (YPO0906).
  Formate <=> CO2. Formate + NAD+ <=> H+ + CO2 + NADH (R00519, EC 1.17.1.9). Catalysed by formate dehydrogenase iron-sulfur subunit: fdoH (YPO4057); formate dehydrogenase subunit gamma: fdoI (YPO4056).
  Glycolate <=> Glyoxylate. Glycolate + NADP+ <=> Glyoxylate + NADPH + H+ (R00465, EC 1.1.1.79). Catalysed by glyoxylate/hydroxypyruvate/2-ketogluconate reductase: YPO4078.
  L-Glutamate => L-Glutamine. ATP + L-Glutamate + Ammonia <=> ADP + Orthophosphate + L-Glutamine (R00253, EC 6.3.1.2). Catalysed by glutamine synthetase: glnA (YPO0024).
  D-Glycerate <=> 2-Hydroxy-3-oxopropanoate. D-Glycerate + NAD+ <=> 2-Hydroxy-3-oxopropanoate + NADH + H+ (R01745, EC 1.1.1.60). Catalysed by 2-hydroxy-3-oxopropionate reductase: YPO3648.
  D-Glycerate <=> 2-Hydroxy-3-oxopropanoate. D-Glycerate + NADP+ <=> 2-Hydroxy-3-oxopropanoate + NADPH + H+ (R01747, EC 1.1.1.60). Catalysed by 2-hydroxy-3-oxopropionate reductase: YPO3648.
  D-Glycerate => 2-Phospho-D-glycerate. D-Glycerate + ATP <=> 2-Phospho-D-glycerate + ADP (R08572, EC 2.7.1.165). Catalysed by glycerate 2-kinase: glxK (YPO3980).
  Acetate => Acetyl-CoA. ATP + Acetate + CoA <=> AMP + Diphosphate + Acetyl-CoA (R00235, EC 6.2.1.1). Catalysed by acetyl-CoA synthetase: acs (YPO0253).
  4-Hydroxy-2-oxoglutarate <=> Pyruvate + Glyoxylate (R00470, EC 4.1.3.42). Catalysed by 2-dehydro-3-deoxyphosphogluconate aldolase / (4S)-4-hydroxy-2-oxoglutarate aldolase: eda (YPO2067).
  N-Formylderivatives => Formate. N-Formyl-L-glutamate + H2O <=> Formate + L-Glutamate (R00525, EC 3.5.1.68). Catalysed by N-formylglutamate deformylase: hutG (YPO1971).
  meso-Tartaric acid <=> 2-Hydroxy-3-oxosuccinate. meso-Tartaric acid + NAD+ <=> 2-Hydroxy-3-oxosuccinate + NADH + H+ (R02545, EC 1.1.1.93). Catalysed by tartrate dehydrogenase/decarboxylase / D-malate dehydrogenase: YPO2496.
  (R,R)-Tartaric acid <=> 2-Hydroxy-3-oxosuccinate. (R,R)-Tartaric acid + NAD+ <=> 2-Hydroxy-3-oxosuccinate + NADH + H+ (R06180, EC 1.1.1.93). Catalysed by tartrate dehydrogenase/decarboxylase / D-malate dehydrogenase: YPO2496.

Compounds on the reference map, across all species:
Oxygen; CO2; Ammonia; Pyruvate; Acetyl-CoA; L-Glutamate; 2-Oxoglutarate; Hydrogen peroxide; Acetate; Oxaloacetate; Glycine; Succinate; Glyoxylate; Formate; L-Glutamine; L-Serine; Succinyl-CoA; Propanoyl-CoA; Glycerone phosphate; Butanoyl-CoA; (S)-Malate; Citrate; Glycolate; Hydroxypyruvate; 3-Phospho-D-glycerate; Oxalate; D-Glycerate; Glycolaldehyde; Isocitrate; Oxalyl-CoA; Acetoacetyl-CoA; cis-Aconitate; meso-Tartaric acid; 2-Phospho-D-glycerate; (S)-Methylmalonyl-CoA; Formyl-CoA; Crotonoyl-CoA; Pentanoyl-CoA; (R,R)-Tartaric acid; Dihydroxyfumarate; 2-Phosphoglycolate; 4-Hydroxy-2-oxoglutarate; 2-Hydroxy-3-oxopropanoate; D-Ribulose 1,5-bisphosphate; (R)-Methylmalonyl-CoA; Ethylene glycol; Mesaconate; 3-Ethylmalate; 3-Oxalomalate; 3-Propylmalate; Formyl phosphate; 2-Hydroxy-3-oxoadipate; 2-Hydroxy-3-oxosuccinate; trans-2,3-Epoxysuccinate; (R)-3-Hydroxybutanoyl-CoA; L-threo-3-Methylaspartate; L-Malyl-CoA; L-erythro-3-Methylmalyl-CoA; 2-Methylfumaryl-CoA; N-Formylderivatives; (2S)-Ethylmalonyl-CoA; (2S)-Methylsuccinyl-CoA; (2R)-Ethylmalonyl-CoA; D-Ribulose 1-phosphate

Modules complete in this genome:
  Glyoxylate cycle (M00012)
  Glycine cleavage system (M00621)

Related pathways:
  Glycolysis / Gluconeogenesis; Citrate cycle (TCA cycle); Pentose phosphate pathway; Ascorbate and aldarate metabolism; Fatty acid degradation; Purine metabolism; Alanine, aspartate and glutamate metabolism; Glycine, serine and threonine metabolism; Pyruvate metabolism; Carbon fixation by Calvin cycle; Vitamin B6 metabolism; Nitrogen metabolism
